IMP biosynthesis via de novo pathway in Azomonas macrocytogenes

Class: Purine metabolism. Proteins placed by automatic annotation (unreviewed entries).

Sub-pathway: IMP from 5-formamido-1-(5-phospho-D-ribosyl)imidazole-4-carboxamide
Step 1 of 1: IMP cyclohydrolase (EC 3.5.4.10); phosphoribosylaminoimidazolecarboxamide formyltransferase (EC 2.1.2.3). Genes: purH (FHR87_003575, A0A839T6N5)
  IMP + H2O = 5-formamido-1-(5-phospho-D-ribosyl)imidazole-4-carboxamide [RHEA:18445]
  (6R)-10-formyltetrahydrofolate + 5-amino-1-(5-phospho-beta-D-ribosyl)imidazole-4-carboxamide = 5-formamido-1-(5-phospho-D-ribosyl)imidazole-4-carboxamide + (6S)-5,6,7,8-tetrahydrofolate [RHEA:22192]

Sub-pathway: N(1)-(5-phospho-D-ribosyl)glycinamide from 5-phospho-alpha-D-ribose 1-diphosphate
Step 1 of 2: amidophosphoribosyltransferase (EC 2.4.2.14). Genes: purF (FHR87_001937, A0A839T1X1)
  5-phospho-beta-D-ribosylamine + L-glutamate + diphosphate = 5-phospho-alpha-D-ribose 1-diphosphate + L-glutamine + H2O [RHEA:14905]
Step 2 of 2: phosphoribosylamine--glycine ligase (EC 6.3.4.13). Genes: purD (FHR87_003576, A0A839T6S7)
  5-phospho-beta-D-ribosylamine + glycine + ATP = N(1)-(5-phospho-beta-D-ribosyl)glycinamide + ADP + phosphate + H(+) [RHEA:17453]

Sub-pathway: N(2)-formyl-N(1)-(5-phospho-D-ribosyl)glycinamide from N(1)-(5-phospho-D-ribosyl)glycinamide (10-formyl THF route)
Step 1 of 1: phosphoribosylglycinamide formyltransferase 1 (EC 2.1.2.2). Genes: purN (FHR87_000639, A0A839T181)
  N(1)-(5-phospho-beta-D-ribosyl)glycinamide + (6R)-10-formyltetrahydrofolate = N(2)-formyl-N(1)-(5-phospho-beta-D-ribosyl)glycinamide + (6S)-5,6,7,8-tetrahydrofolate + H(+) [RHEA:15053]

Sub-pathway: 5-amino-1-(5-phospho-D-ribosyl)imidazole from N(2)-formyl-N(1)-(5-phospho-D-ribosyl)glycinamide
Step 1 of 2: phosphoribosylformylglycinamidine synthase (EC 6.3.5.3). Genes: purL (FHR87_002471, A0A839T4X5)
  N(2)-formyl-N(1)-(5-phospho-beta-D-ribosyl)glycinamide + L-glutamine + ATP + H2O = 2-formamido-N(1)-(5-O-phospho-beta-D-ribosyl)acetamidine + L-glutamate + ADP + phosphate + H(+) [RHEA:17129]
Step 2 of 2: phosphoribosylformylglycinamidine cyclo-ligase (EC 6.3.3.1). Genes: purM (FHR87_000638, A0A839T2R8)
  2-formamido-N(1)-(5-O-phospho-beta-D-ribosyl)acetamidine + ATP = 5-amino-1-(5-phospho-beta-D-ribosyl)imidazole + ADP + phosphate + H(+) [RHEA:23032]

Sub-pathway: 5-amino-1-(5-phospho-D-ribosyl)imidazole-4-carboxylate from 5-amino-1-(5-phospho-D-ribosyl)imidazole (N5-CAIR route)
Step 1 of 2: 5-(carboxyamino)imidazole ribonucleotide synthase (EC 6.3.4.18). Genes: purK (FHR87_002711, A0A839T763)
  5-amino-1-(5-phospho-beta-D-ribosyl)imidazole + hydrogencarbonate + ATP = 5-carboxyamino-1-(5-phospho-D-ribosyl)imidazole + ADP + phosphate + 2 H(+) [RHEA:19317]
Step 2 of 2: 5-(carboxyamino)imidazole ribonucleotide mutase (EC 5.4.99.18). Genes: purE (FHR87_002712, A0A839T432)
  5-carboxyamino-1-(5-phospho-D-ribosyl)imidazole + H(+) = 5-amino-1-(5-phospho-D-ribosyl)imidazole-4-carboxylate [RHEA:13193]

Sub-pathway: 5-amino-1-(5-phospho-D-ribosyl)imidazole-4-carboxamide from 5-amino-1-(5-phospho-D-ribosyl)imidazole-4-carboxylate
Step 1 of 2: phosphoribosylaminoimidazolesuccinocarboxamide synthase (EC 6.3.2.6). Genes: purC (FHR87_002129, A0A839T2U1)
  5-amino-1-(5-phospho-D-ribosyl)imidazole-4-carboxylate + L-aspartate + ATP = (2S)-2-[5-amino-1-(5-phospho-beta-D-ribosyl)imidazole-4-carboxamido]succinate + ADP + phosphate + 2 H(+) [RHEA:22628]
Step 2 of 2: adenylosuccinate lyase (EC 4.3.2.2). Genes: FHR87_000011 (A0A839SW77)
  (2S)-2-[5-amino-1-(5-phospho-beta-D-ribosyl)imidazole-4-carboxamido]succinate = 5-amino-1-(5-phospho-beta-D-ribosyl)imidazole-4-carboxamide + fumarate [RHEA:23920]
  N(6)-(1,2-dicarboxyethyl)-AMP = fumarate + AMP [RHEA:16853]

Sub-pathway: formate from 10-formyl-5,6,7,8-tetrahydrofolate
Step 1 of 1: formyltetrahydrofolate deformylase (EC 3.5.1.10). Genes: purU (FHR87_002479, A0A839T3F9)
  (6R)-10-formyltetrahydrofolate + H2O = (6S)-5,6,7,8-tetrahydrofolate + formate + H(+) [RHEA:19833]
